Pathway: Cysteine and methionine metabolism - Cupriavidus nantongensis
KEGG pathway cnan00270
Organism: Cupriavidus nantongensis (Prokaryotes > Bacteria > Betaproteobacteria > Cupriavidus)
Projected from a reference pathway through KEGG orthologs, so not all of it need apply to this organism.
Class: Metabolism > Amino acid metabolism

Methionine biosynthesis, aspartate => homoserine => methionine (module M00017, partly present):
1) L-Aspartate => 4-Phospho-L-aspartate. ATP + L-Aspartate <=> ADP + 4-Phospho-L-aspartate (R00480, EC 2.7.2.4). Catalysed by aspartate kinase: A2G96_07140.
2) 4-Phospho-L-aspartate => L-Aspartate 4-semialdehyde. L-Aspartate 4-semialdehyde + Orthophosphate + NADP+ <=> 4-Phospho-L-aspartate + NADPH + H+ (R02291, EC 1.2.1.11). Catalysed by aspartate-semialdehyde dehydrogenase: A2G96_16325.
3) L-Aspartate 4-semialdehyde <=> L-Homoserine. L-Homoserine + NAD+ <=> L-Aspartate 4-semialdehyde + NADH + H+ (R01773, EC 1.1.1.3). Catalysed by homoserine dehydrogenase: A2G96_14785. Alternatively: L-Homoserine + NADP+ <=> L-Aspartate 4-semialdehyde + NADPH + H+ (R01775, EC 1.1.1.3). Catalysed by homoserine dehydrogenase: A2G96_14785.
4) L-Homoserine <=> O-Succinyl-L-homoserine. Succinyl-CoA + L-Homoserine <=> CoA + O-Succinyl-L-homoserine (R01777, EC 2.3.1.46). Catalysed by homoserine O-acetyltransferase/O-succinyltransferase: metX (A2G96_02135).
5) O-Succinyl-L-homoserine => L-Cystathionine. Reaction R03260. No gene is listed for this step.
6) From the product of step 3: L-Homoserine => O-Phospho-L-homoserine. Reaction R01771. No gene is listed for this step.
7) O-Phospho-L-homoserine => L-Cystathionine. Reaction R13363. No gene is listed for this step.
8) L-Cystathionine => L-Homocysteine. L-Cystathionine + H2O <=> L-Homocysteine + Ammonia + Pyruvate (R01286, EC 4.4.1.13). Catalysed by cysteine-S-conjugate beta-lyase: A2G96_10310; cysteine-S-conjugate beta-lyase: A2G96_22215, A2G96_22305.
9) L-Homocysteine => L-Methionine. 5-Methyltetrahydrofolate + L-Homocysteine <=> Tetrahydrofolate + L-Methionine (R00946, EC 2.1.1.13). Catalysed by 5-methyltetrahydrofolate--homocysteine methyltransferase: A2G96_01840, A2G96_01835. Alternatively: 5-Methyltetrahydropteroyltri-L-glutamate + L-Homocysteine <=> Tetrahydropteroyltri-L-glutamate + L-Methionine (R04405, EC 2.1.1.14). Catalysed by 5-methyltetrahydropteroyltriglutamate--homocysteine methyltransferase: A2G96_25450.

Methionine degradation (module M00035, partly present):
1) L-Methionine => S-Adenosyl-L-methionine. Orthophosphate + Diphosphate + S-Adenosyl-L-methionine <=> ATP + L-Methionine + H2O (R00177, EC 2.5.1.6). Catalysed by S-adenosylmethionine synthetase: A2G96_02235.
2) S-Adenosyl-L-methionine => S-Adenosyl-L-homocysteine. S-Adenosyl-L-methionine + DNA cytosine <=> S-Adenosyl-L-homocysteine + 5-Methylcytosine in DNA (R04858, EC 2.1.1.37). Catalysed by DNA (cytosine-5)-methyltransferase 1: A2G96_08130, A2G96_09200, A2G96_10065.
3) S-Adenosyl-L-homocysteine => L-Homocysteine. S-Adenosyl-L-homocysteine + H2O <=> Adenosine + L-Homocysteine (R00192, EC 3.13.2.1). Catalysed by adenosylhomocysteinase: A2G96_02310.
4) L-Serine + L-Homocysteine => L-Cystathionine. Reaction R01290. No gene is listed for this step.

Further reactions:
* S-Adenosylmethioninamine => 5'-Methylthioadenosine. S-Adenosylmethioninamine + Putrescine <=> 5'-Methylthioadenosine + Spermidine (R01920, EC 2.5.1.16). Catalysed by spermidine synthase: A2G96_16445, A2G96_11080.
* 5'-Methylthioadenosine => 5-Methylthio-D-ribose. 5'-Methylthioadenosine + H2O <=> Adenine + 5-Methylthio-D-ribose (R01401, EC 3.2.2.9). Catalysed by adenosylhomocysteine nucleosidase: A2G96_20505.
* 5'-Methylthioadenosine => S-Methyl-5-thio-D-ribose 1-phosphate. 5'-Methylthioadenosine + Orthophosphate <=> Adenine + S-Methyl-5-thio-D-ribose 1-phosphate (R01402, EC 2.4.2.28). Catalysed by purine-nucleoside/S-methyl-5'-thioadenosine phosphorylase / adenosine deaminase: A2G96_10250.
* 4-Methylthio-2-oxobutanoic acid => L-Methionine. 4-Methylthio-2-oxobutanoic acid + L-Glutamate <=> L-Methionine + 2-Oxoglutarate (R07396, EC 2.6.1.57). Catalysed by aromatic-amino-acid transaminase: A2G96_27350, A2G96_06780.
* S-Adenosyl-L-homocysteine => S-Ribosyl-L-homocysteine. S-Adenosyl-L-homocysteine + H2O <=> S-Ribosyl-L-homocysteine + Adenine (R00194, EC 3.2.2.9). Catalysed by adenosylhomocysteine nucleosidase: A2G96_20505.
* L-Serine <=> O-Acetyl-L-serine. L-Serine + Acetyl-CoA <=> O-Acetyl-L-serine + CoA (R00586, EC 2.3.1.30). Catalysed by serine O-acetyltransferase: A2G96_30000, A2G96_07095.
* Methanethiol => L-Methionine. O-Acetyl-L-homoserine + Methanethiol <=> L-Methionine + Acetate (R00651, EC 2.5.1.49). Catalysed by O-acetylhomoserine (thiol)-lyase: A2G96_29325, A2G96_07245.
* L-Homoserine => O-Acetyl-L-homoserine. Acetyl-CoA + L-Homoserine <=> CoA + O-Acetyl-L-homoserine (R01776, EC 2.3.1.31). Catalysed by homoserine O-acetyltransferase/O-succinyltransferase: metX.
* O-Acetyl-L-homoserine => L-Homocysteine. O-Acetyl-L-homoserine + Hydrogen sulfide <=> L-Homocysteine + Acetate (R01287, EC 2.5.1.49). Catalysed by O-acetylhomoserine (thiol)-lyase: A2G96_29325, A2G96_07245.
* O-Acetyl-L-homoserine => L-Homocysteine. O-Acetyl-L-homoserine + Thiosulfate + Thioredoxin + H+ <=> L-Homocysteine + Sulfite + Thioredoxin disulfide + Acetate (R02026). Catalysed by O-acetylhomoserine (thiol)-lyase: A2G96_29325, A2G96_07245.
* 2-Oxobutanoate <=> (S)-2-Aminobutanoate. (S)-2-Aminobutanoate + 2-Oxoglutarate <=> 2-Oxobutanoate + L-Glutamate (R10991, EC 2.6.1.42). Catalysed by branched-chain amino acid aminotransferase: A2G96_03965, A2G96_10570.
* (S)-2-Aminobutanoate => gamma-L-Glutamyl-L-2-aminobutyrate. ATP + L-Glutamate + (S)-2-Aminobutanoate <=> ADP + Orthophosphate + gamma-L-Glutamyl-L-2-aminobutyrate (R10993, EC 6.3.2.2). Catalysed by glutamate---cysteine ligase: A2G96_02720.
* gamma-L-Glutamyl-L-2-aminobutyrate => Ophthalmate. ATP + gamma-L-Glutamyl-L-2-aminobutyrate + Glycine <=> ADP + Orthophosphate + Ophthalmate (R10994, EC 6.3.2.3). Catalysed by glutathione synthase: A2G96_02725.
* O-Succinyl-L-homoserine => L-Homocysteine. O-Succinyl-L-homoserine + Hydrogen sulfide <=> L-Homocysteine + Succinate (R01288, EC 2.5.1.-). Catalysed by O-succinylhomoserine sulfhydrylase: A2G96_16265.
* L-Cysteine <=> Pyruvate. L-Cysteine + H2O <=> Hydrogen sulfide + Pyruvate + Ammonia (R00782, EC 4.4.1.13). Catalysed by cysteine-S-conjugate beta-lyase: A2G96_10310; cysteine-S-conjugate beta-lyase: A2G96_22215, A2G96_22305.
* 3-Sulfino-L-alanine <=> L-Alanine + Sulfur dioxide (R00863, EC 4.1.1.12). Catalysed by aspartate 4-decarboxylase: A2G96_18910.
* Mercaptopyruvate => Pyruvate. Mercaptopyruvate + Thioredoxin <=> Hydrogen sulfide + Pyruvate + Thioredoxin disulfide (R03105, EC 2.8.1.2). Catalysed by thiosulfate/3-mercaptopyruvate sulfurtransferase: A2G96_17330.
* L-Cystine => Thiocysteine. L-Cystine + H2O <=> Pyruvate + Ammonia + Thiocysteine (R02408, EC 4.4.1.13). Catalysed by cysteine-S-conjugate beta-lyase: A2G96_10310; cysteine-S-conjugate beta-lyase: A2G96_22215, A2G96_22305.
* L-Serine => Dehydroalanine. L-Serine <=> Dehydroalanine + H2O (R00590, EC 4.3.1.17). Catalysed by L-serine dehydratase: A2G96_00535.
* O-Phospho-L-serine <=> 3-Phosphonooxypyruvate. O-Phospho-L-serine + 2-Oxoglutarate <=> 3-Phosphonooxypyruvate + L-Glutamate (R04173, EC 2.6.1.52). Catalysed by phosphoserine aminotransferase: A2G96_05060.
* 3-Phosphonooxypyruvate <=> 3-Phospho-D-glycerate. 3-Phospho-D-glycerate + NAD+ <=> 3-Phosphonooxypyruvate + NADH + H+ (R01513, EC 1.1.1.95). Catalysed by D-3-phosphoglycerate dehydrogenase / 2-oxoglutarate reductase: A2G96_24040, A2G96_29000, A2G96_00985.
* (S)-3-Sulfolactate <=> 3-Sulfopyruvate. (S)-3-Sulfolactate + NAD+ <=> 3-Sulfopyruvate + NADH + H+ (R05693, EC 1.1.1.310). Catalysed by (S)-sulfolactate dehydrogenase: A2G96_27605.
* (2R)-3-Sulfolactate <=> 3-Sulfopyruvate. (2R)-3-Sulfolactate + NAD+ <=> 3-Sulfopyruvate + NADH + H+ (R07136, EC 1.1.1.37). Catalysed by malate dehydrogenase: A2G96_16405.
* (2R)-3-Sulfolactate <=> 3-Sulfopyruvate. (2R)-3-Sulfolactate + NADP+ <=> 3-Sulfopyruvate + NADPH + H+ (R07137, EC 1.1.1.338). Catalysed by (2R)-3-sulfolactate dehydrogenase (NADP+): A2G96_27600.
* (2R)-3-Sulfolactate => HSO3- + Pyruvate. (2R)-3-Sulfolactate <=> Pyruvate + HSO3- (R07633, EC 4.4.1.24). Catalysed by (2R)-sulfolactate sulfo-lyase subunit alpha: A2G96_27615; (2R)-sulfolactate sulfo-lyase subunit beta: A2G96_27610.

Other genes on the map:
* A2G96_30060: cysteine synthase
* A2G96_12230: cysteine synthase
* A2G96_05140: cysteine synthase

Modules complete in this genome:
* Cysteine biosynthesis, serine => cysteine (M00021)
